MapMan bin: RNA biosynthesis > transcriptional regulation > transcription factor (NAC)
Species: Allium sativum
Database: MapMan bin assignment (PLAZA 5.0)
Identifier: 15.5.17
Parent bin: RNA biosynthesis > transcriptional regulation

Genes assigned to this bin (138):
- Asa1G02699
- Asa5G04079
- Asa4G06489
- Asa0G00478
- Asa5G03772
- Asa5G05741
- Asa6G01648
- Asa8G05922
- Asa2G00929
- Asa7G01756
- Asa4G05357
- Asa0G00406
- Asa1G04818
- Asa6G02935
- Asa7G06217
- Asa6G02730
- Asa3G02836
- Asa5G02359
- Asa6G00222
- Asa5G05910
- Asa5G01329
- Asa7G04707
- Asa2G01057
- Asa7G03674
- Asa6G01329
- Asa5G00103
- Asa3G02772
- Asa0G05434
- Asa7G01340
- Asa0G04548
- Asa7G05587
- Asa4G00742
- Asa6G05634
- Asa1G01052
- Asa0G05881
- Asa8G03231
- Asa8G04758
- Asa3G01905
- Asa6G00690
- Asa0G00520
- Asa7G05649
- Asa1G04780
- Asa6G05534
- Asa6G02838
- Asa5G03136
- Asa7G05588
- Asa3G03492
- Asa6G01318
- Asa3G03293
- Asa4G06542
- Asa0G01257
- Asa7G07139
- Asa6G02769
- Asa5G02633
- Asa0G00698
- Asa4G02297
- Asa8G05124
- Asa8G04229
- Asa4G01524
- Asa5G02360
- Asa5G03291
- Asa1G00811
- Asa1G04582
- Asa8G01786
- Asa3G02195
- Asa0G00405
- Asa7G00312
- Asa6G01300
- Asa2G04977
- Asa5G01429
- Asa8G05865
- Asa4G00575
- Asa0G01256
- Asa7G06751
- Asa5G01615
- Asa5G03515
- Asa1G00844
- Asa4G03516
- Asa6G06658
- Asa6G04541
- Asa1G02052
- Asa7G02500
- Asa6G01072
- Asa6G00675
- Asa8G01757
- Asa8G02536
- Asa3G01602
- Asa4G02124
- Asa7G04708
- Asa6G06322
- Asa7G07140
- Asa6G06426
- Asa7G05591
- Asa4G05030
- Asa2G04726
- Asa6G04539
- Asa6G01649
- Asa7G03517
- Asa8G01419
- Asa3G01466
- Asa5G04317
- Asa7G00313
- Asa7G07168
- Asa3G00157
- Asa1G04107
- Asa8G05030
- Asa4G00741
- Asa7G06495
- Asa6G01206
- Asa7G07167
- Asa4G06194
- Asa2G05282
- Asa0G00091
- Asa8G02962
- Asa6G00927
- Asa8G03514
- Asa3G02305
- Asa3G01454
- Asa5G05612
- Asa4G06069
- Asa4G03484
- Asa7G04360
- Asa6G03486
- Asa5G02375
- Asa2G01845
- Asa8G02794
- Asa6G06353
- Asa6G05827
- Asa3G02835
- Asa3G01185
- Asa5G02353
- Asa4G00621
- Asa7G04928
- Asa4G05419
- Asa7G07182
- Asa1G03069
- Asa5G03039
- Asa7G02404
